A KEGG organism pathway
Organism: Pseudonocardia dioxanivorans (Prokaryotes > Bacteria > Actinomycetota > Pseudonocardia)
The steps and any description are KEGG's general ones. This genome's genes are matched to them by orthology.

[Reaction sequence 1 (genes listed for only part of it)]
1) D-Glucose 1-phosphate => dTDP-glucose. dTTP + D-Glucose 1-phosphate <=> Diphosphate + dTDP-glucose (R02328, EC 2.7.7.24). Catalysed by glucose-1-phosphate thymidylyltransferase: Psed_0176.
2) dTDP-glucose => dTDP-4-oxo-6-deoxy-D-glucose. dTDP-glucose <=> dTDP-4-oxo-6-deoxy-D-glucose + H2O (R06513, EC 4.2.1.46). Catalysed by dTDP-glucose 4,6-dehydratase: Psed_0177.
3) dTDP-4-oxo-6-deoxy-D-glucose <=> dTDP-4-dehydro-beta-L-rhamnose (R06514, EC 5.1.3.13). Catalysed by dTDP-4-dehydrorhamnose 3,5-epimerase: Psed_1893.
4) dTDP-4-dehydro-beta-L-rhamnose => dTDP-L-rhamnose. Reaction R02777. No gene is listed for this step.

[Further reactions]
* D-Glucose 1-phosphate <=> D-Glucose 6-phosphate (R08639, EC 5.4.2.2). Catalysed by phosphoglucomutase: Psed_3647.
* D-Glucose 6-phosphate <=> 1D-myo-Inositol 3-phosphate (R07324, EC 5.5.1.4). Catalysed by myo-inositol-1-phosphate synthase: Psed_6664.
* 1D-myo-Inositol 3-phosphate => myo-Inositol. 1D-myo-Inositol 3-phosphate + H2O <=> myo-Inositol + Orthophosphate (R01187, EC 3.1.3.25). Catalysed by myo-inositol-1(or 4)-monophosphatase: Psed_1252, Psed_5574, Psed_3052.
* D-Glucose => D-Glucose 6-phosphate. ATP + D-Glucose <=> ADP + D-Glucose 6-phosphate (R00299, EC 2.7.1.2). Catalysed by glucokinase: Psed_4402, Psed_2772.

[Compounds on the reference map, across all species]
D-Glucose; D-Glucose 6-phosphate; D-Glucose 1-phosphate; myo-Inositol; Streptomycin; dTDP-4-dehydro-beta-L-rhamnose; 2,4,6/3,5-Pentahydroxycyclohexanone; dTDP-glucose; Streptidine 6-phosphate; Streptomycin 6-phosphate; 1-Amino-1-deoxy-scyllo-inositol; Dihydrostreptomycin 6-phosphate; 1-Amino-1-deoxy-scyllo-inositol 4-phosphate; 1-Guanidino-1-deoxy-scyllo-inositol 4-phosphate; 1D-1-Guanidino-3-amino-1,3-dideoxy-scyllo-inositol; dTDP-L-rhamnose; dTDP-L-dihydrostreptose; 1D-myo-Inositol 3-phosphate; 1-Guanidino-1-deoxy-scyllo-inositol; 1D-1-Guanidino-1-deoxy-3-dehydro-scyllo-inositol; O-(1->4)-alpha-L-Dihydrostreptosyl-streptidine 6-phosphate; NDP-N-methyl-L-glucosamine; N1-Amidinostreptamine 6-phosphate; dTDP-4-oxo-6-deoxy-D-glucose

Name of this pathway: Streptomycin biosynthesis - Pseudonocardia dioxanivorans
KEGG pathway pdx00521
Class: Metabolism > Biosynthesis of other secondary metabolites

Streptomycin is an aminocyclitol-aminoglycoside antibiotic produced by Streptomyces griseus. Streptomycin consists of aminocyclitol (streptidine), 6-deoxyhexose (streptose), and N-methyl-L-glucosamine moieties, which are formed by independent biosynthetic pathways. All of the moieties are derived from D-glucose. The streptidine moiety is synthesized via myo-inositol, which is then oxidized at C-1 and transaminated to give scyllo-inosamine. After phosphorylation, the compound is transamidinated by arginine. The same procedure is repeated at the C-3 position. The streptose moiety is made from D-glucose via a dTDP-glucose pathway. The exact biosynthetic route for the N-methyl-L-glucosamine moiety is unknown, though the biosynthetic gene cluster have been proposed.

[Related pathways]
* Polyketide sugar unit biosynthesis
